RNA biosynthesis > RNA polymerase II-dependent transcription > transcription co-activation > SAGA complex > DUB histone deubiquitinating module > component UBP22
Brassica napus, MapMan bin assignment (PLAZA 5.0)

Identifier: 15.3.4.3.2.2
Parent bin: RNA biosynthesis > RNA polymerase II-dependent transcription > transcription co-activation > SAGA complex > DUB histone deubiquitinating module

Genes assigned to this bin (2):
- A02p00670
- C02p04670
